L-methionine biosynthesis via salvage pathway in Aquilegia coerulea

Class: Amino-acid biosynthesis. Proteins placed by automatic annotation (unreviewed entries).

Sub-pathway: L-methionine from S-methyl-5-thio-alpha-D-ribose 1-phosphate
Step 1 of 6: S-methyl-5-thioribose-1-phosphate isomerase (EC 5.3.1.23). Genes: AQUCO_07600058v1 (A0A2G5C8L5)
  5-(methylsulfanyl)-alpha-D-ribose 1-phosphate = 5-(methylsulfanyl)-D-ribulose 1-phosphate [RHEA:19989]
Step 3 of 6: acireductone synthase (EC 3.1.3.77). Genes: AQUCO_03600123v1 (A0A2G5CVD1)
  5-methylsulfanyl-2,3-dioxopentyl phosphate + H2O = 1,2-dihydroxy-5-(methylsulfanyl)pent-1-en-3-one + phosphate [RHEA:21700]
Step 3 of 6: acireductone synthase (EC 3.1.3.77); methylthioribulose 1-phosphate dehydratase (EC 4.2.1.109). Genes: AQUCO_03300079v1 (A0A2G5CZD2)
  5-methylsulfanyl-2,3-dioxopentyl phosphate + H2O = 1,2-dihydroxy-5-(methylsulfanyl)pent-1-en-3-one + phosphate [RHEA:21700]
  5-(methylsulfanyl)-D-ribulose 1-phosphate = 5-methylsulfanyl-2,3-dioxopentyl phosphate + H2O [RHEA:15549]
Step 5 of 6: acireductone dioxygenase (Ni(2+)-requiring) (EC 1.13.11.53); acireductone dioxygenase (Fe(2+)-requiring) (EC 1.13.11.54). Genes: AQUCO_04900146v1 (A0A2G5CK43), AQUCO_04900145v1 (A0A2G5CKD2)
  1,2-dihydroxy-5-(methylsulfanyl)pent-1-en-3-one + O2 = 3-(methylsulfanyl)propanoate + CO + formate + 2 H(+) [RHEA:14161]
  1,2-dihydroxy-5-(methylsulfanyl)pent-1-en-3-one + O2 = 4-methylsulfanyl-2-oxobutanoate + formate + 2 H(+) [RHEA:24504]
Step 5 of 6: acireductone dioxygenase (Fe(2+)-requiring) (EC 1.13.11.54); acireductone dioxygenase (Ni(2+)-requiring) (EC 1.13.11.53). Genes: AQUCO_04900146v1 (A0A2G5CK08), AQUCO_04900145v1 (A0A2G5CK18)
  1,2-dihydroxy-5-(methylsulfanyl)pent-1-en-3-one + O2 = 4-methylsulfanyl-2-oxobutanoate + formate + 2 H(+) [RHEA:24504]
  1,2-dihydroxy-5-(methylsulfanyl)pent-1-en-3-one + O2 = 3-(methylsulfanyl)propanoate + CO + formate + 2 H(+) [RHEA:14161]
